Organism: Rattus norvegicus (translated from human by orthology)

Regulation collected from pathway and interaction resources:
1. Phosphorylation at Thr175 by Stk11 [BEL-Large-Corpus, KEA, PhosphoNetworks, PhosphoSite, SIGNOR, Sparser, dbPTM, phosphoELM; PMID 14976552, 29211348]
2. Phosphorylation at Ser343 by [this gene product] [PhosphoSite, SIGNOR; PMID 27478041]; Prkaca [PhosphoSite]
3. Phosphorylation at Ser586 by Prkaca [PhosphoSite]

Target: Sik2
Identifier: Q3LRT3